A KEGG organism pathway
Organism: Bubalus kerabau (carabao) (Eukaryotes > Animals > Mammals > Artiodactyla)
Derived from the reference map by orthology, which does not show that the pathway is active here.
Only part of this genome's gene assignments is listed here.

[Genes]
POLR1A (129623169): DNA-directed RNA polymerase I subunit RPA1 [K02999; EC 2.7.7.6]
POLR1H (129645668): DNA-directed RNA polymerase I subunit RPA12 [K03000]
POLR1B (129623154): DNA-directed RNA polymerase I subunit RPA2 [K03002; EC 2.7.7.6]
POLR1F (129658996): DNA-directed RNA polymerase I subunit RPA43 [K03004]
POLR1E (129650266): DNA-directed RNA polymerase I subunit RPA49 [K03005]
POLR2A (129649345): DNA-directed RNA polymerase II subunit RPB1 [K03006; EC 2.7.7.6]
POLR2L (129652188): DNA-directed RNA polymerases I, II, and III subunit RPABC5 [K03007]
POLR2J (129637995): DNA-directed RNA polymerase II subunit RPB11 [K03008]
POLR2K (129627023): DNA-directed RNA polymerases I, II, and III subunit RPABC4 [K03009]
POLR2B (129657904): DNA-directed RNA polymerase II subunit RPB2 [K03010; EC 2.7.7.6]
POLR2C (129632364): DNA-directed RNA polymerase II subunit RPB3 [K03011]
POLR2D (129646132): DNA-directed RNA polymerase II subunit RPB4 [K03012]
POLR2E (129631761): DNA-directed RNA polymerases I, II, and III subunit RPABC1 [K03013]
POLR2G (129652411): DNA-directed RNA polymerase II subunit RPB7 [K03015]
POLR2H (129643786): DNA-directed RNA polymerases I, II, and III subunit RPABC3 [K03016]
POLR3A (129621190): DNA-directed RNA polymerase III subunit RPC1 [K03018; EC 2.7.7.6]
POLR3K (129638054): DNA-directed RNA polymerase III subunit RPC11 [K03019]
129624270: DNA-directed RNA polymerases I and III subunit RPAC2 [K03020]
POLR3B (129648029): DNA-directed RNA polymerase III subunit RPC2 [K03021; EC 2.7.7.6]
POLR3H (129641700): DNA-directed RNA polymerase III subunit RPC8 [K03022]
POLR3F (129625566): DNA-directed RNA polymerase III subunit RPC6 [K03025]
POLR1C (129645856): DNA-directed RNA polymerases I and III subunit RPAC1 [K03027]
POLR3E (129637437): DNA-directed RNA polymerase III subunit RPC5 [K14721]
POLR2M (129621415): DNA-directed RNA polymerase II subunit GRINL1A [K21987]
CRCP (129637920): DNA-directed RNA polymerase III subunit RPC9 [K25304]
129648655: DNA-directed RNA polymerase III subunit RPC9 [K25304]

The pathway described above: RNA polymerase - Bubalus kerabau (carabao)
KEGG pathway bke03020
Class: Genetic Information Processing > Transcription
